L-histidine biosynthesis in Roseicella aquatilis

Class: Amino-acid biosynthesis. Proteins placed by automatic annotation (unreviewed entries).

Sub-pathway: L-histidine from 5-phospho-alpha-D-ribose 1-diphosphate
Step 1 of 9: ATP phosphoribosyltransferase (EC 2.4.2.17). Genes: hisG (EXY23_02035, A0A4R4DXQ4)
  1-(5-phospho-beta-D-ribosyl)-ATP + diphosphate = 5-phospho-alpha-D-ribose 1-diphosphate + ATP [RHEA:18473]
Step 2 of 9: phosphoribosyl-ATP diphosphatase (EC 3.6.1.31). Genes: hisE (EXY23_13810, A0A4R4DKA7)
  1-(5-phospho-beta-D-ribosyl)-ATP + H2O = 1-(5-phospho-beta-D-ribosyl)-5'-AMP + diphosphate + H(+) [RHEA:22828]
Step 3 of 9: phosphoribosyl-AMP cyclohydrolase (EC 3.5.4.19); phosphoribosyl-ATP diphosphatase (EC 3.6.1.31). Genes: hisI (EXY23_00515, A0A4R4DZ31)
  1-(5-phospho-beta-D-ribosyl)-5'-AMP + H2O = 1-(5-phospho-beta-D-ribosyl)-5-[(5-phospho-beta-D-ribosylamino)methylideneamino]imidazole-4-carboxamide [RHEA:20049]
  1-(5-phospho-beta-D-ribosyl)-ATP + H2O = 1-(5-phospho-beta-D-ribosyl)-5'-AMP + diphosphate + H(+) [RHEA:22828]
Step 4 of 9: 1-(5-phosphoribosyl)-5-[(5-phosphoribosylamino)methylideneamino]imidazole-4-carboxamide isomerase (EC 5.3.1.16). Genes: hisA (EXY23_13820, A0A4V2WL24)
  1-(5-phospho-beta-D-ribosyl)-5-[(5-phospho-beta-D-ribosylamino)methylideneamino]imidazole-4-carboxamide = 5-[(5-phospho-1-deoxy-D-ribulos-1-ylimino)methylamino]-1-(5-phospho-beta-D-ribosyl)imidazole-4-carboxamide [RHEA:15469]
Step 5 of 9: imidazole glycerol-phosphate synthase (EC 4.3.2.10). Genes: hisF (EXY23_13815, A0A4R4DLF7)
  5-[(5-phospho-1-deoxy-D-ribulos-1-ylimino)methylamino]-1-(5-phospho-beta-D-ribosyl)imidazole-4-carboxamide + L-glutamine = D-erythro-1-(imidazol-4-yl)glycerol 3-phosphate + 5-amino-1-(5-phospho-beta-D-ribosyl)imidazole-4-carboxamide + L-glutamate + H(+) [RHEA:24793]
Step 5 of 9: imidazole glycerol-phosphate synthase (EC 4.3.2.10); glutaminase (EC 3.5.1.2). Genes: hisH (EXY23_13830, A0A4R4DK83)
  5-[(5-phospho-1-deoxy-D-ribulos-1-ylimino)methylamino]-1-(5-phospho-beta-D-ribosyl)imidazole-4-carboxamide + L-glutamine = D-erythro-1-(imidazol-4-yl)glycerol 3-phosphate + 5-amino-1-(5-phospho-beta-D-ribosyl)imidazole-4-carboxamide + L-glutamate + H(+) [RHEA:24793]
  L-glutamine + H2O = L-glutamate + NH4(+) [RHEA:15889]
Step 6 of 9: imidazoleglycerol-phosphate dehydratase (EC 4.2.1.19). Genes: hisB (EXY23_13840, A0A4R4DM27)
  D-erythro-1-(imidazol-4-yl)glycerol 3-phosphate = 3-(imidazol-4-yl)-2-oxopropyl phosphate + H2O [RHEA:11040]
Step 7 of 9: histidinol-phosphate transaminase (EC 2.6.1.9). Genes: hisC (EXY23_16330, A0A4R4DEH6)
  L-histidinol phosphate + 2-oxoglutarate = 3-(imidazol-4-yl)-2-oxopropyl phosphate + L-glutamate [RHEA:23744]
Step 9 of 9: histidinol dehydrogenase (EC 1.1.1.23). Genes: hisD (EXY23_02040, A0A4R4DSW4)
  L-histidinol + 2 NAD(+) + H2O = L-histidine + 2 NADH + 3 H(+) [RHEA:20641]

Not placed at a step:
Other members. Genes: hisZ (EXY23_19920, A0A4R4D980)
